16bestgem Saccharina latissima FEMALE: guanosine nucleotides degradation I
Organism: Saccharina latissima
3 reactions and 19 genes.

1. Guanosine 5'-monophosphate phosphohydrolase
   GMP + H2O -> guanosine + phosphate  (cytosol)
   Genes: (S_latissima_F_contig1091_743_1) or (S_latissima_F_contig250_7869_1 and S_latissima_F_contig250_7870_1) or (S_latissima_F_contig91_16911_1 and S_latissima_F_contig91_16912_1) or (S_latissima_F_contig84_16273_1) or (S_latissima_F_contig86_16475_1) or (S_latissima_F_contig1008_85_1) or (S_latissima_F_contig91_16911_1) or (S_latissima_F_contig14_2926_1) or (S_latissima_F_contig1232_1802_1 and S_latissima_F_contig962_17386_1) or (S_latissima_F_contig1719_4704_1) or (S_latissima_F_contig91_16913_1) or (S_latissima_F_contig250_7869_1)

2. purine nucleosidase
   xanthosine + H2O -> D-ribofuranose + xanthine  (cytosol)
   Genes: (S_latissima_F_contig356_10396_1) or (S_latissima_F_contig724_15124_1) or (S_latissima_F_contig329_9920_1)

3. xanthine:NAD+ oxidoreductase
   xanthine + NAD+ + H2O <-> urate + NADH + H+  (cytosol)
   Genes: (S_latissima_F_contig57_13454_1 and S_latissima_F_contig57_13452_1) or (S_latissima_F_contig170_4623_1) or (S_latissima_F_contig57_13454_1) or (S_latissima_F_contig57_13452_1)

Genes: S_latissima_F_contig1091_743_1, S_latissima_F_contig250_7869_1, S_latissima_F_contig250_7870_1, S_latissima_F_contig91_16911_1, S_latissima_F_contig91_16912_1, S_latissima_F_contig84_16273_1, S_latissima_F_contig86_16475_1, S_latissima_F_contig1008_85_1, S_latissima_F_contig14_2926_1, S_latissima_F_contig1232_1802_1, S_latissima_F_contig962_17386_1, S_latissima_F_contig1719_4704_1, S_latissima_F_contig91_16913_1, S_latissima_F_contig356_10396_1, S_latissima_F_contig724_15124_1, S_latissima_F_contig329_9920_1, S_latissima_F_contig57_13454_1, S_latissima_F_contig57_13452_1, S_latissima_F_contig170_4623_1